Retinol metabolism in Geospiza fortis

Class: Cofactor metabolism. Proteins placed by automatic annotation (unreviewed entries).

Member: NADP-retinol dehydrogenase (EC 1.1.1.300). Genes: RDH10 (A0A6I9ZAG7)
  all-trans-retinol + NADP(+) = all-trans-retinal + NADPH + H(+) [RHEA:25033]
